A KEGG organism pathway
Organism: Nymphalis io (European peacock) (Eukaryotes > Animals > Insects > Lepidoptera)
Projected from a reference pathway through KEGG orthologs, so not all of it need apply to this organism.
Only part of this genome's gene assignments is listed here.

Reactions:
* Sulfate <=> Adenylyl sulfate. ATP + Sulfate <=> Diphosphate + Adenylyl sulfate (R00529, EC 2.7.7.4). Catalysed by 3'-phosphoadenosine 5'-phosphosulfate synthase: Papss (126768640).
* Adenylyl sulfate => 3'-Phosphoadenylyl sulfate. ATP + Adenylyl sulfate <=> ADP + 3'-Phosphoadenylyl sulfate (R00509, EC 2.7.1.25). Catalysed by 3'-phosphoadenosine 5'-phosphosulfate synthase: Papss.
* O-Acetyl-L-serine + Hydrogen sulfide => L-Cysteine. O-Acetyl-L-serine + Hydrogen sulfide <=> L-Cysteine + Acetate (R00897, EC 2.5.1.47). Catalysed by cysteine synthase: 126774416.
* 3'-Phosphoadenylyl sulfate => Adenylyl sulfate. 3'-Phosphoadenylyl sulfate + H2O <=> Adenylyl sulfate + Orthophosphate (R00508, EC 3.1.3.7). Catalysed by 3'(2'), 5'-bisphosphate nucleotidase: 126775861; Golgi-resident PAP phosphatase: 126774329, 126777803.
* Sulfite => Sulfate. Sulfite + Oxygen + H2O <=> Sulfate + Hydrogen peroxide (R00533, EC 1.8.3.1). Catalysed by sulfite oxidase: shop (126770103).
* S-Sulfanylglutathione => Sulfite. S-Sulfanylglutathione + Oxygen + H2O <=> Glutathione + Sulfite (R08678, EC 1.13.11.18). Catalysed by sulfur dioxygenase: 126769616.
* Methanethiol => Hydrogen sulfide. Methanethiol + Oxygen + H2O <=> Hydrogen sulfide + Formaldehyde + Hydrogen peroxide (R01851, EC 1.8.3.4). Catalysed by methanethiol oxidase: 126774402.

Name of this pathway: Sulfur metabolism - Nymphalis io (European peacock)
KEGG pathway niq00920
Class: Metabolism > Energy metabolism
